Glutathione biosynthesis in Cinclus mexicanus

Class: Sulfur metabolism. Proteins placed by automatic annotation (unreviewed entries).

Sub-pathway: glutathione from L-cysteine and L-glutamate
Step 1 of 2: glutamate--cysteine ligase (EC 6.3.2.2). Genes: Gclc (CINMEX_R10235, A0A7L2JVU5)
  L-cysteine + L-glutamate + ATP = gamma-L-glutamyl-L-cysteine + ADP + phosphate + H(+) [RHEA:13285]

Not placed at a step:
Other members. Genes: Gclm (CINMEX_R05355, A0A7L2J717)
